Organism: Danio rerio

Ligands in cell-cell communication lists:
angptl4: listed by CellChatDB, ConnectomeDB2025; ANGPTL signalling; secreted signaling; inferred from the human pair; PMID 30049845, 28740178
[this receptor]: listed by ConnectomeDB2025; inferred from the human pair; PMID 29742438
cdh8: listed by ConnectomeDB2025; inferred from the human pair; PMID 29742438

Receptor: cdh11